7,8-dihydroneopterin triphosphate biosynthesis in Chitinophaga barathri

Class: Cofactor biosynthesis. Proteins placed by automatic annotation (unreviewed entries).

Sub-pathway: 7,8-dihydroneopterin triphosphate from GTP
Step 1 of 1: GTP cyclohydrolase I (EC 3.5.4.16). Genes: folE (EG028_22225, A0A3N4M6Q8)
  GTP + H2O = 7,8-dihydroneopterin 3'-triphosphate + formate + H(+) [RHEA:17473]
